Organism: Brevibacillus gelatini. Proteins placed by automatic annotation (unreviewed entries).

Member: acyl phosphate:glycerol-3-phosphate acyltransferase (EC 2.3.1.275). Genes: plsY (EDM57_07910, A0A3M8B6N2)
  an acyl phosphate + sn-glycerol 3-phosphate = a 1-acyl-sn-glycero-3-phosphate + phosphate [RHEA:34075]
Member: phosphate acyltransferase (EC 2.3.1.274). Genes: plsX (EDM57_16225, A0A3M8ATS6)
  a fatty acyl-[ACP] + phosphate = an acyl phosphate + holo-[ACP] [RHEA:42292]

Pathway: phospholipid metabolism (lipid metabolism) in Brevibacillus gelatini.
